Biotin metabolism - Crocosphaera watsonii
KEGG pathway cwa00780
Organism: Crocosphaera watsonii (Prokaryotes > Bacteria > Cyanobacteriota > Crocosphaera)
Genes are placed on KEGG's reference pathway by orthology. The organism may not use every step.
Class: Metabolism > Metabolism of cofactors and vitamins

[Pimeloyl-ACP biosynthesis, BioC-BioH pathway, malonyl-ACP => pimeloyl-ACP (module M00572, complete in this genome)]
1. Malonyl-[acyl-carrier protein] => Malonyl-[acp] methyl ester. S-Adenosyl-L-methionine + Malonyl-[acyl-carrier protein] <=> S-Adenosyl-L-homocysteine + Malonyl-[acp] methyl ester (R09543, EC 2.1.1.197). Catalysed by malonyl-CoA O-methyltransferase: CwatDRAFT_4092.
2. Malonyl-[acp] methyl ester => 3-Ketoglutaryl-[acp] methyl ester. Malonyl-[acp] methyl ester + Malonyl-[acyl-carrier protein] <=> 3-Ketoglutaryl-[acp] methyl ester + CO2 + Acyl-carrier protein (R10115, EC 2.3.1.179). Catalysed by 3-oxoacyl-[acyl-carrier-protein] synthase II: CwatDRAFT_6015.
3. 3-Ketoglutaryl-[acp] methyl ester => 3-Hydroxyglutaryl-[acp] methyl ester. 3-Ketoglutaryl-[acp] methyl ester + NADPH + H+ <=> 3-Hydroxyglutaryl-[acp] methyl ester + NADP+ (R10116, EC 1.1.1.100). Catalysed by 3-oxoacyl-[acyl-carrier protein] reductase: CwatDRAFT_2303.
4. 3-Hydroxyglutaryl-[acp] methyl ester => Enoylglutaryl-[acp] methyl ester. 3-Hydroxyglutaryl-[acp] methyl ester <=> Enoylglutaryl-[acp] methyl ester + H2O (R10117, EC 4.2.1.59). Catalysed by 3-hydroxyacyl-[acyl-carrier-protein] dehydratase: CwatDRAFT_2718.
5. Enoylglutaryl-[acp] methyl ester => Glutaryl-[acp] methyl ester. Enoylglutaryl-[acp] methyl ester + NADPH + H+ <=> Glutaryl-[acp] methyl ester + NADP+ (R10118, EC 1.3.1.10). Catalysed by enoyl-[acyl-carrier protein] reductase I: CwatDRAFT_0837.
6. Glutaryl-[acp] methyl ester => 3-Ketopimeloyl-[acp] methyl ester. Glutaryl-[acp] methyl ester + Malonyl-[acyl-carrier protein] <=> 3-Ketopimeloyl-[acp] methyl ester + CO2 + Acyl-carrier protein (R10119, EC 2.3.1.179). Catalysed by 3-oxoacyl-[acyl-carrier-protein] synthase II: CwatDRAFT_6015.
7. 3-Ketopimeloyl-[acp] methyl ester => 3-Hydroxypimeloyl-[acp] methyl ester. 3-Ketopimeloyl-[acp] methyl ester + NADPH + H+ <=> 3-Hydroxypimeloyl-[acp] methyl ester + NADP+ (R10120, EC 1.1.1.100). Catalysed by 3-oxoacyl-[acyl-carrier protein] reductase: CwatDRAFT_2303.
8. 3-Hydroxypimeloyl-[acp] methyl ester => Enoylpimeloyl-[acp] methyl ester. 3-Hydroxypimeloyl-[acp] methyl ester <=> Enoylpimeloyl-[acp] methyl ester + H2O (R10121, EC 4.2.1.59). Catalysed by 3-hydroxyacyl-[acyl-carrier-protein] dehydratase: CwatDRAFT_2718.
9. Enoylpimeloyl-[acp] methyl ester => Pimeloyl-[acyl-carrier protein] methyl ester. Enoylpimeloyl-[acp] methyl ester + NADPH + H+ <=> Pimeloyl-[acyl-carrier protein] methyl ester + NADP+ (R10122, EC 1.3.1.10). Catalysed by enoyl-[acyl-carrier protein] reductase I: CwatDRAFT_0837.
10. Pimeloyl-[acyl-carrier protein] methyl ester => Pimeloyl-[acyl-carrier protein]. Pimeloyl-[acyl-carrier protein] methyl ester + H2O <=> Pimeloyl-[acyl-carrier protein] + Methanol (R09725, EC 3.1.1.85). Catalysed by pimeloyl-[acyl-carrier protein] methyl ester esterase: CwatDRAFT_4091.

[Biotin biosynthesis, BioU pathway, pimeloyl-ACP/CoA => biotin (module M00950, complete in this genome)]
1. Pimeloyl-[acyl-carrier protein] => 8-Amino-7-oxononanoate. Pimeloyl-[acyl-carrier protein] + L-Alanine <=> 8-Amino-7-oxononanoate + Acyl-carrier protein + CO2 (R10124, EC 2.3.1.47). Catalysed by 8-amino-7-oxononanoate synthase: CwatDRAFT_4090.
2. New starting compound: Pimeloyl-CoA => 8-Amino-7-oxononanoate. Pimeloyl-CoA + L-Alanine <=> 8-Amino-7-oxononanoate + CoA + CO2 (R03210, EC 2.3.1.47). Catalysed by 8-amino-7-oxononanoate synthase: CwatDRAFT_4090.
3. 8-Amino-7-oxononanoate => 8-Amino-7-(carboxyamino)nonanoate. 8-Amino-7-oxononanoate + Protein lysine + CO2 <=> 8-Amino-7-(carboxyamino)nonanoate + [Protein]-(S)-2-amino-6-oxohexanoate (R12935, EC 2.6.1.121). Catalysed by 8-amino-7-oxononanoate carboxylating dehydrogenase: CwatDRAFT_0322.
4. 8-Amino-7-(carboxyamino)nonanoate => Dethiobiotin. 8-Amino-7-(carboxyamino)nonanoate + ATP <=> Dethiobiotin + ADP + Orthophosphate (R12934, EC 6.3.3.3). Catalysed by dethiobiotin synthetase: CwatDRAFT_4596.
5. Dethiobiotin => Biotin. Dethiobiotin + Sulfur donor + 2 S-Adenosyl-L-methionine + 2 e- + 2 H+ <=> Biotin + 2 L-Methionine + 2 5'-Deoxyadenosine (R01078, EC 2.8.1.6). Catalysed by biotin synthase: CwatDRAFT_4910.

[Further reactions]
  7,8-Diaminononanoate => Dethiobiotin. ATP + 7,8-Diaminononanoate + CO2 <=> ADP + Orthophosphate + Dethiobiotin (R03182, EC 6.3.3.3). Catalysed by dethiobiotin synthetase: CwatDRAFT_4596.
  Biotin => Biotinyl-5'-AMP. ATP + Biotin <=> Diphosphate + Biotinyl-5'-AMP (R01074, EC 6.3.4.15). Catalysed by BirA family transcriptional regulator, biotin operon repressor / biotin---[acetyl-CoA-carboxylase] ligase: CwatDRAFT_5316.
  Biotinyl-5'-AMP => Holo-[carboxylase]. Biotinyl-5'-AMP + Apo-[carboxylase] <=> AMP + Holo-[carboxylase] (R05145, EC 6.3.4.15). Catalysed by BirA family transcriptional regulator, biotin operon repressor / biotin---[acetyl-CoA-carboxylase] ligase: CwatDRAFT_5316.

[Modules complete in this genome]
  Pimeloyl-ACP biosynthesis, BioC-BioH pathway, malonyl-ACP => pimeloyl-ACP (M00572)
  Biotin biosynthesis, BioU pathway, pimeloyl-ACP/CoA => biotin (M00950)
